Riboflavin and CoQ disorders
Organism: Sus scrofa. WikiPathways WP5037.
This pathway was inferred from Homo sapiens pathway WP5037.gpml (WP5037_r140357) with a 83.0% conversion rate.
Classified as: riboflavin deficiency; primary coenzyme Q10 deficiency 4; Brown-Vialetto-Van Laere syndrome; riboflavin metabolic pathway; ubiquinone biosynthetic pathway; primary coenzyme Q10 deficiency 1; Brown-Vialetto-Van Laere syndrome 1; Fazio-Londe disease; Brown-Vialetto-Van Laere syndrome 2; primary coenzyme Q10 deficiency 3; primary coenzyme Q10 deficiency 6; primary coenzyme Q10 deficiency 2; coenzyme Q10 deficiency disease; primary coenzyme Q10 deficiency 5

Riboflavin (aka Vitamin B2) is used as molecular precursor for the formation of FAD and FMN, which are both essential cofactors in beta-oxidation, branched-chain-amino-acid catabolism and the mitochondrial electron transport of the TCA cycle.

Coenzyme Q10 (aka ubiquinone or CoQ10) functions as a electron carrier, antioxidant and influences pyrimidine metabolism directly.

This pathway was inspired by Chapter 16 (ed. 4) from the book of Blau (ISBN 3642403360 (978-3642403361)).

Interactions (the order is not curated; it follows the arrows of the diagram):
1. [Mevalonate pathway] [cytosol] -> CoQ10 [mitochondria] (dashed line)
2. CoQ10 [mitochondria] -> [OXPHOS] [mitochondria] (dashed line)
3. CoQ10 [mitochondria] -> [Pyrimidine metabolism and related disorders] [mitochondria] (dashed line)
4. ETFDH [nucleus] drives transcription or translation of ETFDH [mitochondria] (requires FAD [cytosol])
5. CETF:AMP:ETFA:ETFB:FAD complex -> MADD [cytosol] (dashed line)
6. COQ8A [mitochondria] -> CABC1/ADCK3 deficiency [mitochondria] (dashed line; PMID 18319072)
7. all-E-10PrP2 [mitochondria] + PHB [mitochondria] => DHB [mitochondria] + PPi [mitochondria] (catalysed by COQ2 [mitochondria]; linked disease: CoQ2 deficiency; Rhea 44565)
8. DHB [mitochondria] => DHDB [mitochondria] (catalysed by FAD:COQ6 complex; linked disease: CoQ6 deficiency; Rhea 20362)
9. DHDB [mitochondria] => MHDB [mitochondria]
10. MHDB [mitochondria] => DMPhOH [mitochondria]
11. DMPhOH [mitochondria] => MDMQ10H2 [mitochondria]
12. MDMQ10H2 [mitochondria] => DMQ10H2 [mitochondria] (catalysed by COQ7:Fe²⁺:COQ9 complex; linked disease: CoQ9 deficiency)
13. DMQ10H2 [mitochondria] => DeMQ10H2 [mitochondria]
14. DeMQ10H2 [mitochondria] => Q10H2 [mitochondria]
15. Q10H2 [mitochondria] <-> CoQ10 [mitochondria] (Rhea 61980)
16. a ubiquinone [cytosol] + FADH2 [cytosol] <=> a ubiquinol [cytosol] + FAD [cytosol] (catalysed by ETFDH [mitochondria]; linked disease: MADD; Rhea 24052)
17. Farnesyl-PP [cytosol] + 7 IPP [cytosol] => Trans-nona prenyl-PP [cytosol] + 7 PP [cytosol] (catalysed by PDSS1 [cytosol], PDSS2 [cytosol]; linked disease: PDSS1 deficiency, PDSS2 deficiency; Rhea 55365)
18. Farnesyl-PP [cytosol] + 6 IPP [cytosol] => trans-deca prenyl-PP [cytosol] + 6 PP [cytosol] (catalysed by PDSS1 [cytosol], PDSS2 [cytosol]; linked disease: PDSS2 deficiency, PDSS1 deficiency; Rhea 27803)
19. APTX [cytosol] -> Ataxia oculomotor apraxia 1 (AOA1) [cytosol] (dashed line; PMID 15699391, 17242337)
20. SLC52A1 (SLC52A2) [cytosol] -> Riboflavin deficiency [cytosol] (dashed line)
21. SLC52A2 -> BVVLS2 (dashed line)
22. SLC52A3 -> BVVLS1 (dashed line)
23. SLC52A3 -> Fazio-Londe syndrome (dashed line)
24. RIB is linked to RIB [cytosol] (catalysed by SLC52A1 (SLC52A2):SLC52A2:SLC52A3 complex; inhibited by FAD [cytosol], FMN [cytosol]; linked disease: BVVLS1, BVVLS2, Fazio-Londe syndrome, Riboflavin deficiency; Rhea 35017; PMID 20463145, 20206331, 21110228, 18632736, 24264046)
25. RIB [cytosol] => FMN [cytosol] (catalysed by RFK [cytosol]; Rhea 14358; PMID 23116402)
26. RIB [cytosol] -> [One-carbon metabolism] [cytosol] (dashed line)
27. FMN [cytosol] => FAD [cytosol] (catalysed by FLAD1 [cytosol]; Rhea 17238; PMID 23116402)

Genes and proteins (15): PDSS1, RFK, COQ8A, APTX, FLAD1, ETFDH, SLC52A2, SLC52A3, ETFA, ETFB, COQ2, COQ6, COQ7, COQ9, PDSS2

Metabolites: a ubiquinone, FADH2, 6 PP, FMN, trans-deca prenyl-PP, CoQ10, 6 IPP, Farnesyl-PP, AMP, RIB, FAD, a ubiquinol, PHB, DHB, all-E-10PrP2, PPi, DHDB, Q10H2, DMQ10H2, DeMQ10H2, MHDB, DMPhOH, MDMQ10H2, Fe²⁺, Trans-nona prenyl-PP, 7 PP, 7 IPP

Linked pathways: One-carbon metabolism; Mevalonate pathway; Pyrimidine metabolism and related disorders; OXPHOS
Diagram labels: Mitochondria; Cytosol; Legend; Disease; Metabolite; Protein; Pathway
Notes on components:
- RFK: EC: 2.7.1.26 (according to Rhea)
- COQ8A: aka COQ8A, ADCK3.
- COQ8A: atypical kinase, substrate specificity unknown [https://www.uniprot.org/uniprot/Q8NI60]
- FMN: aka flavin mononucleotide
- trans-deca prenyl-PP: aka all-trans-decaprenyl diphosphate
- CETF: aka electron transfer flavoprotein complex
- FLAD1: aka FLAD1, EC 2.7.7.2 [https://en.wikipedia.org/wiki/FMN_adenylyltransferase]
- 6 IPP: aka isopentenyl diphosphate
- Farnesyl-PP: aka Farnesyl PyroPhosphate
- AMP: cofactor [https://en.wikipedia.org/wiki/Electron-transferring_flavoprotein]
- RIB: aka riboflavin
- FAD: aka flavin adenine dinucleotide
- FAD: cofactor [https://en.wikipedia.org/wiki/Electron-transferring_flavoprotein]
- Q10H2: aka ubiquinol-10
- Trans-nona prenyl-PP: aka all-trans-nonaprenyl diphosphate
- 7 IPP: aka isopentenyl diphosphate
Literature for components:
- COQ8A: PMID 25498144, 18319072
- APTX: PMID 15699391, 17242337
- FLAD1: PMID 23116402
- RIB: PMID 23116402
- FAD: PMID 23116402
- COQ2: PMID 16400613
References:
- Quinzii C et al. (2006) A mutation in para-hydroxybenzoate-polyprenyl transferase (COQ2) causes primary coenzyme Q10 deficiency. Am J Hum Genet. PMID 16400613
- Mollet J et al. (2008) CABC1 gene mutations cause ubiquinone deficiency with cerebellar ataxia and seizures. Am J Hum Genet. PMID 18319072
- Green P et al. (2010) Brown-Vialetto-Van Laere syndrome, a ponto-bulbar palsy with deafness, is caused by mutations in c20orf54. Am J Hum Genet. PMID 20206331
- Quinzii CM et al. (2005) Coenzyme Q deficiency and cerebellar ataxia associated with an aprataxin mutation. Neurology. PMID 15699391
- Stefely JA et al. (2015) Mitochondrial ADCK3 employs an atypical protein kinase-like fold to enable coenzyme Q biosynthesis. Mol Cell. PMID 25498144
- Forsgren M, Attersand A, Lake S, Grünler J, Swiezewska E, Dallner G, Climent I. Isolation and functional expression of human COQ2, a gene encoding a polyprenyl transferase involved in the synthesis of CoQ. . PMID 15153069
- Yoshimatsu H, Yonezawa A, Yao Y, Sugano K, Nakagawa S, Omura T, Matsubara K. Functional involvement of RFVT3/SLC52A3 in intestinal riboflavin absorption. . PMID 24264046
- Bosch AM, Abeling NG, Ijlst L, Knoester H, van der Pol WL, Stroomer AE, Wanders RJ, Visser G, Wijburg FA, Duran M, Waterham HR. Brown-Vialetto-Van Laere and Fazio Londe syndrome is associated with a riboflavin transporter defect mimicking mild MADD: a new inborn error of metabolism with potential treatment. . PMID 21110228
- Nenad Blau et al. (2014) Physician's Guide to the Diagnosis, Treatment, and Follow-Up of Inherited Metabolic Diseases Springer. ISBN 9783642403361
- Le Ber I et al. (2007) Muscle coenzyme Q10 deficiencies in ataxia with oculomotor apraxia 1. Neurology. PMID 17242337
- Yonezawa A, Masuda S, Katsura T, Inui K. Identification and functional characterization of a novel human and rat riboflavin transporter, RFT1. . PMID 18632736
- Green P, Wiseman M, Crow YJ, Houlden H, Riphagen S, Lin JP, Raymond FL, Childs AM, Sheridan E, Edwards S, Josifova DJ. Brown-Vialetto-Van Laere syndrome, a ponto-bulbar palsy with deafness, is caused by mutations in c20orf54. . PMID 20206331
- Yao Y, Yonezawa A, Yoshimatsu H, Masuda S, Katsura T, Inui K. Identification and comparative functional characterization of a new human riboflavin transporter hRFT3 expressed in the brain. . PMID 20463145
- Bosch AM et al. (2011) Brown-Vialetto-Van Laere and Fazio Londe syndrome is associated with a riboflavin transporter defect mimicking mild MADD: a new inborn error of metabolism with potential treatment. J Inherit Metab Dis. PMID 21110228
- Barile M et al. (2013) Biosynthesis of flavin cofactors in man: implications in health and disease. Curr Pharm Des. PMID 23116402
- Tekle M, Turunen M, Dallner G, Chojnacki T, Swiezewska E. Investigation of coenzyme Q biosynthesis in human fibroblast and HepG2 cells. . PMID 17916383